Pathway: Porphyrin metabolism - Diachasma alloeum
KEGG pathway dam00860
Organism: Diachasma alloeum (Eukaryotes > Animals > Insects > Hymenoptera)
Projected from a reference pathway through KEGG orthologs, so not all of it need apply to this organism.
Class: Metabolism > Metabolism of cofactors and vitamins

Heme biosynthesis, animals and fungi, glycine => heme (module M00868, complete in this genome)
Step 1: Glycine => 5-Aminolevulinate. Succinyl-CoA + Glycine <=> 5-Aminolevulinate + CoA + CO2 (R00830, EC 2.3.1.37). Catalysed by 5-aminolevulinate synthase: Alas (107038275).
Step 2: 5-Aminolevulinate => Porphobilinogen. 2 5-Aminolevulinate <=> Porphobilinogen + 2 H2O (R00036, EC 4.2.1.24). Catalysed by porphobilinogen synthase: Pbgs (107038094).
Step 3: Porphobilinogen => Hydroxymethylbilane. 4 Porphobilinogen + H2O <=> Hydroxymethylbilane + 4 Ammonia (R00084, EC 2.5.1.61). Catalysed by hydroxymethylbilane synthase: l(3)02640 (107044209).
Step 4: Hydroxymethylbilane => Uroporphyrinogen III. Hydroxymethylbilane <=> Uroporphyrinogen III + H2O (R03165, EC 4.2.1.75). Catalysed by uroporphyrinogen-III synthase: Uros1 (107037880).
Step 5: Uroporphyrinogen III => Coproporphyrinogen III. Uroporphyrinogen III <=> Coproporphyrinogen III + 4 CO2 (R03197, EC 4.1.1.37). Catalysed by uroporphyrinogen decarboxylase: Urod (107044714).
Step 6: Coproporphyrinogen III => Protoporphyrinogen IX. Coproporphyrinogen III + Oxygen <=> Protoporphyrinogen IX + 2 CO2 + 2 H2O (R03220, EC 1.3.3.3). Catalysed by coproporphyrinogen III oxidase: Coprox (107043894).
Step 7: Protoporphyrinogen IX => Protoporphyrin. Protoporphyrinogen IX + 3 Oxygen <=> Protoporphyrin + 3 Hydrogen peroxide (R03222, EC 1.3.3.4). Catalysed by protoporphyrinogen/coproporphyrinogen III oxidase: Ppox (107041432).
Step 8: Protoporphyrin => Heme. Protoporphyrin + Fe2+ <=> Heme + 2 H+ (R00310, EC 4.98.1.1). Catalysed by protoporphyrin/coproporphyrin ferrochelatase: FeCH (107041228).

Heme biosynthesis, bacteria, glutamyl-tRNA => coproporphyrin III => heme (module M00926, partly present)
Step 1: L-Glutamyl-tRNA(Glu) => (S)-4-Amino-5-oxopentanoate. Reaction R04109. No gene is listed for this step.
Step 2: (S)-4-Amino-5-oxopentanoate => 5-Aminolevulinate. Reaction R02272. No gene is listed for this step.
Step 3: 5-Aminolevulinate => Porphobilinogen. Reaction R00036 (Pbgs), as in step 2 of module M00868.
Step 4: Porphobilinogen => Hydroxymethylbilane. Reaction R00084 (l(3)02640), as in step 3 of module M00868.
Step 5: Hydroxymethylbilane => Uroporphyrinogen III. Reaction R03165 (Uros1), as in step 4 of module M00868.
Step 6: Uroporphyrinogen III => Coproporphyrinogen III. Reaction R03197 (Urod), as in step 5 of module M00868.
Step 7: Coproporphyrinogen III => Coproporphyrin III. Coproporphyrinogen III + 3 Oxygen <=> Coproporphyrin III + 3 Hydrogen peroxide (R04178, EC 1.3.3.15). Catalysed by protoporphyrinogen/coproporphyrinogen III oxidase: Ppox.
Step 8: Coproporphyrin III => Fe-coproporphyrin III. Fe-coproporphyrin III + 2 H+ <=> Coproporphyrin III + Fe2+ (R11329, EC 4.99.1.9). Catalysed by protoporphyrin/coproporphyrin ferrochelatase: FeCH.
Step 9: Fe-coproporphyrin III => Heme. Reaction R11522. No gene is listed for this step.

Further reactions
- L-Glutamate => L-Glutamyl-tRNA(Glu). tRNA(Glu) + L-Glutamate + ATP <=> L-Glutamyl-tRNA(Glu) + Diphosphate + AMP (R05578, EC 6.1.1.17). Catalysed by glutamyl-tRNA synthetase: GluRS-m (107041991); bifunctional glutamyl/prolyl-tRNA synthetase: GluProRS (107039163).
- Cob(II)yrinate a,c diamide => Adenosyl cobyrinate a,c diamide. 2 ATP + 2 Cob(II)yrinate a,c diamide + [Reduced NADPH---hemoprotein reductase] <=> 2 Triphosphate + 2 Adenosyl cobyrinate a,c diamide + [Oxidized NADPH---hemoprotein reductase] (R12184, EC 2.5.1.17). Catalysed by cob(I)alamin adenosyltransferase: 107043738.
- Cob(I)yrinate a,c diamide => Adenosyl cobyrinate a,c diamide. Cob(I)yrinate a,c diamide + ATP <=> Adenosyl cobyrinate a,c diamide + Triphosphate (R05220, EC 2.5.1.17). Catalysed by cob(I)alamin adenosyltransferase: 107043738.
- Uroporphyrinogen I => Coproporphyrinogen I. Uroporphyrinogen I <=> Coproporphyrinogen I + 4 CO2 (R04972, EC 4.1.1.37). Catalysed by uroporphyrinogen decarboxylase: Urod.
- Heme <=> Biliverdin + Fe2+. Heme + 3 [Reduced NADPH---hemoprotein reductase] + 3 Oxygen <=> Biliverdin + CO + Fe2+ + 3 [Oxidized NADPH---hemoprotein reductase] + 3 H2O (R00311, EC 1.14.14.18). Catalysed by heme oxygenase 2: Ho (107042183).
- Fe2+ => Fe3+. Oxygen + 4 Fe2+ + 4 H+ <=> 4 Fe3+ + 2 H2O (R00078, EC 1.16.3.1). Catalysed by ferritin heavy chain: Fer3HCH (107043813), Fer1HCH (107044152), 114841638; frataxin: fh (107045816).
- Bilirubin => Bilirubin beta-diglucuronide. 2 UDP-glucuronate + Bilirubin <=> 2 UDP + Bilirubin beta-diglucuronide (R02389, EC 2.4.1.17). Catalysed by glucuronosyltransferase: 107036479, 107037062, 107037063, 107037067, 107044539, 107044577, 107044578, 107046520, 107047196, 107038579, 107038580, 107038600, 107038627, 107047835, 107047994, 107047995.
- Bilirubin beta-diglucuronide => D-Urobilinogen. Bilirubin beta-diglucuronide + 2 H2O + 3 Reduced acceptor <=> D-Urobilinogen + 2 D-Glucuronate + 3 Acceptor (R04979, EC 3.2.1.31). Catalysed by beta-glucuronidase: 107037424.
- Heme => Cytochrome c. Cytochrome c <=> Apocytochrome c + Heme (R02480, EC 4.4.1.17). Catalysed by cytochrome c heme-lyase: Cchl (107039964).
- Heme => Heme O. Heme + H2O + trans,trans-Farnesyl diphosphate <=> Heme O + Diphosphate (R07411, EC 2.5.1.141). Catalysed by heme o synthase: Cox10 (107036677).
- Heme O => Heme A. Heme O + H2O + 2 Acceptor <=> Heme A + 2 Reduced acceptor (R07412, EC 1.17.99.9). Catalysed by heme a synthase: 107036868.
- Cob(I)alamin => Cobamide coenzyme. ATP + Cob(I)alamin <=> Triphosphate + Cobamide coenzyme (R01492, EC 2.5.1.17). Catalysed by cob(I)alamin adenosyltransferase: 107043738.
- Cobinamide => Adenosyl cobinamide. ATP + Cobinamide <=> Triphosphate + Adenosyl cobinamide (R07268, EC 2.5.1.17). Catalysed by cob(I)alamin adenosyltransferase: 107043738.

Modules complete in this genome
- Heme biosynthesis, animals and fungi, glycine => heme (M00868)
